Glutathione biosynthesis in Reinekea blandensis MED297

Class: Sulfur metabolism. Proteins placed by automatic annotation (unreviewed entries).

Sub-pathway: glutathione from L-cysteine and L-glutamate
Step 1 of 2: glutamate--cysteine ligase (EC 6.3.2.2). Genes: gshA (MED297_05424, A4BKG8)
  L-cysteine + L-glutamate + ATP = gamma-L-glutamyl-L-cysteine + ADP + phosphate + H(+) [RHEA:13285]
Step 2 of 2: glutathione synthase (EC 6.3.2.3). Genes: gshB (MED297_04819, A4BIS7)
  gamma-L-glutamyl-L-cysteine + glycine + ATP = glutathione + ADP + phosphate + H(+) [RHEA:13557]

Not placed at a step:
Other members. Genes: MED297_04654 (A4BJZ6)
